# Lysine biosynthesis - Bartonella vinsonii subsp. berkhoffii
KEGG pathway bvn00300
Organism: Bartonella vinsonii subsp. berkhoffii (Prokaryotes > Bacteria > Alphaproteobacteria > Bartonella)
Derived from the reference map by orthology, which does not show that the pathway is active here.
Class: Metabolism > Amino acid metabolism

Lysine biosynthesis, succinyl-DAP pathway, aspartate => lysine (module M00016, complete in this genome):
Step 1: L-Aspartate => 4-Phospho-L-aspartate. ATP + L-Aspartate <=> ADP + 4-Phospho-L-aspartate (R00480, EC 2.7.2.4). Catalysed by aspartate kinase: lysC (BVwin_03020).
Step 2: 4-Phospho-L-aspartate => L-Aspartate 4-semialdehyde. L-Aspartate 4-semialdehyde + Orthophosphate + NADP+ <=> 4-Phospho-L-aspartate + NADPH + H+ (R02291, EC 1.2.1.11). Catalysed by aspartate-semialdehyde dehydrogenase: asd (BVwin_11730).
Step 3: L-Aspartate 4-semialdehyde => (2S,4S)-4-Hydroxy-2,3,4,5-tetrahydrodipicolinate. L-Aspartate 4-semialdehyde + Pyruvate <=> (2S,4S)-4-Hydroxy-2,3,4,5-tetrahydrodipicolinate + H2O (R10147, EC 4.3.3.7). Catalysed by 4-hydroxy-tetrahydrodipicolinate synthase: dapA (BVwin_04380).
Step 4: (2S,4S)-4-Hydroxy-2,3,4,5-tetrahydrodipicolinate => 2,3,4,5-Tetrahydrodipicolinate. 2,3,4,5-Tetrahydrodipicolinate + NAD+ + H2O <=> (2S,4S)-4-Hydroxy-2,3,4,5-tetrahydrodipicolinate + NADH + H+ (R04198, EC 1.17.1.8). Catalysed by 4-hydroxy-tetrahydrodipicolinate reductase: dapB (BVwin_10690). Alternatively: 2,3,4,5-Tetrahydrodipicolinate + NADP+ + H2O <=> (2S,4S)-4-Hydroxy-2,3,4,5-tetrahydrodipicolinate + NADPH + H+ (R04199, EC 1.17.1.8). Catalysed by 4-hydroxy-tetrahydrodipicolinate reductase: dapB.
Step 5: 2,3,4,5-Tetrahydrodipicolinate => N-Succinyl-2-L-amino-6-oxoheptanedioate. Succinyl-CoA + 2,3,4,5-Tetrahydrodipicolinate + H2O <=> CoA + N-Succinyl-2-L-amino-6-oxoheptanedioate (R04365, EC 2.3.1.117). Catalysed by 2,3,4,5-tetrahydropyridine-2,6-dicarboxylate N-succinyltransferase: dapD (BVwin_00640).
Step 6: N-Succinyl-2-L-amino-6-oxoheptanedioate <=> N-Succinyl-LL-2,6-diaminoheptanedioate. N-Succinyl-LL-2,6-diaminoheptanedioate + 2-Oxoglutarate <=> N-Succinyl-2-L-amino-6-oxoheptanedioate + L-Glutamate (R04475, EC 2.6.1.17). Catalysed by acetylornithine/N-succinyldiaminopimelate aminotransferase: argD (BVwin_00970).
Step 7: N-Succinyl-LL-2,6-diaminoheptanedioate => LL-2,6-Diaminoheptanedioate. N-Succinyl-LL-2,6-diaminoheptanedioate + H2O <=> Succinate + LL-2,6-Diaminoheptanedioate (R02734, EC 3.5.1.18). Catalysed by succinyl-diaminopimelate desuccinylase: dapE (BVwin_00460).
Step 8: LL-2,6-Diaminoheptanedioate <=> meso-2,6-Diaminoheptanedioate (R02735, EC 5.1.1.7). Catalysed by diaminopimelate epimerase: dapF (BVwin_15150).
Step 9: meso-2,6-Diaminoheptanedioate => L-Lysine. meso-2,6-Diaminoheptanedioate <=> L-Lysine + CO2 (R00451, EC 4.1.1.20). Catalysed by diaminopimelate decarboxylase: lysA (BVwin_14650).

Further reactions:
  meso-2,6-Diaminoheptanedioate => UDP-N-acetylmuramoyl-L-alanyl-gamma-D-glutamyl-meso-2,6-diaminopimelate. ATP + UDP-N-acetylmuramoyl-L-alanyl-D-glutamate + meso-2,6-Diaminoheptanedioate <=> ADP + Orthophosphate + UDP-N-acetylmuramoyl-L-alanyl-gamma-D-glutamyl-meso-2,6-diaminopimelate (R02788, EC 6.3.2.13). Catalysed by UDP-N-acetylmuramoyl-L-alanyl-D-glutamate--2,6-diaminopimelate ligase: murE (BVwin_09670).
  UDP-N-acetylmuramoyl-L-alanyl-gamma-D-glutamyl-meso-2,6-diaminopimelate => UDP-N-acetylmuramoyl-L-alanyl-D-glutamyl-6-carboxy-L-lysyl-D-alanyl-D-alanine. ATP + UDP-N-acetylmuramoyl-L-alanyl-gamma-D-glutamyl-meso-2,6-diaminopimelate + D-Alanyl-D-alanine <=> ADP + Orthophosphate + UDP-N-acetylmuramoyl-L-alanyl-D-glutamyl-6-carboxy-L-lysyl-D-alanyl-D-alanine (R04617, EC 6.3.2.10). Catalysed by UDP-N-acetylmuramoyl-tripeptide--D-alanyl-D-alanine ligase: murF (BVwin_09660).
  L-Homoserine <=> L-Aspartate 4-semialdehyde. L-Homoserine + NAD+ <=> L-Aspartate 4-semialdehyde + NADH + H+ (R01773, EC 1.1.1.3). Catalysed by homoserine dehydrogenase: hom (BVwin_08800).
  L-Homoserine <=> L-Aspartate 4-semialdehyde. L-Homoserine + NADP+ <=> L-Aspartate 4-semialdehyde + NADPH + H+ (R01775, EC 1.1.1.3). Catalysed by homoserine dehydrogenase: hom.

Compounds on the reference map, across all species:
Acetyl-CoA; 2-Oxoglutarate; L-Lysine; L-Aspartate; L-Homoserine; 2-Oxoadipate; L-Aspartate 4-semialdehyde; N6-(L-1,3-Dicarboxypropyl)-L-lysine; LL-2,6-Diaminoheptanedioate; meso-2,6-Diaminoheptanedioate; L-2-Aminoadipate; (R)-2-Hydroxybutane-1,2,4-tricarboxylate; 4-Phospho-L-aspartate; L-2-Amino-6-oxoheptanedioate; 2,3,4,5-Tetrahydrodipicolinate; (Z)-But-1-ene-1,2,4-tricarboxylate; L-2-Aminoadipate 6-semialdehyde; N6-Acetyl-LL-2,6-diaminoheptanedioate; N-Succinyl-LL-2,6-diaminoheptanedioate; N-Succinyl-2-L-amino-6-oxoheptanedioate; UDP-N-acetylmuramoyl-L-alanyl-gamma-D-glutamyl-meso-2,6-diaminopimelate; UDP-N-acetylmuramoyl-L-alanyl-D-glutamyl-6-carboxy-L-lysyl-D-alanyl-D-alanine; alpha-Aminoadipoyl-S-acyl enzyme; N-Acetyl-L-2-amino-6-oxopimelate; L-2-Aminoadipate adenylate; Homoisocitrate; L-Pyrrolysine; LysW-gamma-L-alpha-aminoadipate; LysW-gamma-L-alpha-aminoadipyl 6-phosphate; LysW-gamma-L-alpha-aminoadipate 6-semialdehyde; LysW-gamma-L-lysine; (2S,4S)-4-Hydroxy-2,3,4,5-tetrahydrodipicolinate; (2R,3R)-3-Methylornithine; (2R,3R)-3-Methylornithinyl-N6-lysine; (2R,3R)-3-Methylglutamyl-5-semialdehyde-N6-lysine

Modules complete in this genome:
  Lysine biosynthesis, succinyl-DAP pathway, aspartate => lysine (M00016)

Related pathways:
  Glycolysis / Gluconeogenesis; Citrate cycle (TCA cycle); Alanine, aspartate and glutamate metabolism; Glycine, serine and threonine metabolism; Lysine degradation; Peptidoglycan biosynthesis; Pyruvate metabolism
